Thyroid hormone biosynthesis in Canis lupus familiaris

Class: Hormone biosynthesis. Proteins placed by automatic annotation (unreviewed entries).

Member: NAD(P)H oxidase (H2O2-forming) (EC 1.6.3.1). Genes: DUOX2 (A0A8I3Q4L2)
  NADPH + O2 + H(+) = H2O2 + NADP(+) [RHEA:11260]
  NADH + O2 + H(+) = H2O2 + NAD(+) [RHEA:11264]
Member: NAD(P)H oxidase (H2O2-forming) (EC 1.6.3.1). Genes: THOX2 (Q9MZF3), DUOX1 (A0A8I3Q4Y2), DUOX2 (A0A8I3QC07)
  NADH + O2 + H(+) = H2O2 + NAD(+) [RHEA:11264]
  NADPH + O2 + H(+) = H2O2 + NADP(+) [RHEA:11260]
Member: iodide peroxidase (EC 1.11.1.8). Genes: TPO (A0A8I3NTD0)
  2 [thyroglobulin]-3,5-diiodo-L-tyrosine + H2O2 = [thyroglobulin]-L-thyroxine + [thyroglobulin]-dehydroalanine + 2 H2O [RHEA:48964]
  2 iodide + H2O2 + 2 H(+) = diiodine + 2 H2O [RHEA:23336]
  [thyroglobulin]-3-iodo-L-tyrosine + iodide + H2O2 + H(+) = [thyroglobulin]-3,5-diiodo-L-tyrosine + 2 H2O [RHEA:48960]
  [thyroglobulin]-3-iodo-L-tyrosine + [thyroglobulin]-3,5-diiodo-L-tyrosine + H2O2 = [thyroglobulin]-3,3',5-triiodo-L-thyronine + [thyroglobulin]-dehydroalanine + 2 H2O [RHEA:48968]
  [thyroglobulin]-L-tyrosine + iodide + H2O2 + H(+) = [thyroglobulin]-3-iodo-L-tyrosine + 2 H2O [RHEA:48956]
Member: iodide peroxidase (EC 1.11.1.8). Genes: TPO (A0A8I3PAJ8)
  [thyroglobulin]-3-iodo-L-tyrosine + [thyroglobulin]-3,5-diiodo-L-tyrosine + H2O2 = [thyroglobulin]-3,3',5-triiodo-L-thyronine + [thyroglobulin]-dehydroalanine + 2 H2O [RHEA:48968]
  2 iodide + H2O2 + 2 H(+) = diiodine + 2 H2O [RHEA:23336]
  [thyroglobulin]-L-tyrosine + iodide + H2O2 + H(+) = [thyroglobulin]-3-iodo-L-tyrosine + 2 H2O [RHEA:48956]
  [thyroglobulin]-3-iodo-L-tyrosine + iodide + H2O2 + H(+) = [thyroglobulin]-3,5-diiodo-L-tyrosine + 2 H2O [RHEA:48960]
  2 [thyroglobulin]-3,5-diiodo-L-tyrosine + H2O2 = [thyroglobulin]-L-thyroxine + [thyroglobulin]-dehydroalanine + 2 H2O [RHEA:48964]
